assimilatory sulfate reduction II

Organism: Quercus suber
Source: CorkoakCyc enzyme list, placed on PMN pathways by enzyme name (computationally predicted pathway/genome database)

Identifier: SULFMETII-PWY
Synonyms: sulfur metabolism; sulfur assimilation
Pathway class: Assimilatory Sulfate Reduction
Linked pathways: adenosine 5'-phosphosulfate -> sulfate activation for sulfonation; hydrogen sulfide -> L-cysteine biosynthesis I
Evidence in the reference record: computational

Summary (from the reference record of this pathway):
Plants serve as nutritional sulfur sources for animals. In higher plants, sulfur metabolism starts with sulfate which is acquired from soil by plant roots. The uptake of sulfate into roots and subsequent transport to leaves are mediated by sulfate transporter(s). Sulfate must be reduced before it can be incorporated into organic compounds. The reduction of sulfate to sulfide involves several intermediates. First, sulfur is activated to APS (adenosine 5'-phosphosulfate). Next, the activated form, APS, enters either the reductive sulfate assimilation pathway involving APS reductase and sulfite reductase, or the sulfation pathway involving APS kinase. The sulfation pathway is a minor pathway for sulfate assimilation. Its product PAPS is used as a sulfuryl donor in sulfotransferase reactions where a sulfate group is added to an oxygen moiety to form a sulfate ester bond. One example is the biosynthesis of glucosinolates. In the reductive assimilation pathway, sulfide is incorporated into cysteine, and later into methionine (L-methionine biosynthesis II (plants)), which are the two major sulfur-containing organic compounds in plants. Interesting points of the pathway enzymes: OAS thiol-lyase (OAS-TL) and serine acetyltransferase (SAT) can form an enzyme complex and the formation of the complex is thought to play an important role in enzyme regulation. In the complex form, SAT activity is high, whereas OAS-TL activity is low. When the complex dissociates, SAT becomes inactive and OAS-TL is more active. The formation of the complex is regulated by the concentration of OAS (O-acetylserine) and sulfide, where OAS triggers the dissociation of the complex and sulfide counteracts the effect of OAS. When sulfur supply is available, the enzyme complex forms and more OAS accumulate by active SAT. OAS is subsequently converted to cysteine by free, unbound OAS-TL which is in excess supply in the cell. When the plant is under deficient sulfur supply, OAS accumulates as a result. OAS triggers the dissociation of the complex and SAT becomes inactive to ensure no additional OAS is generated. Regulation of the pathway: In addition to the above mentioned enzyme regulation mechanism, sulfate assimilation is developmentally regulated. The highest activities of sulfate assimilation enzymes are found in growing tissues including young leaves and root tips where there is a high demand for cysteine and metionine for protein biosynthesis. The pathway is also regulated by supply of the reductants, glutathione for APS reductase and ferredoxin for sulfite reductase. In photosynthetic leaves, photosynthesis is the ultimate source of electrons. In leaves, the activity of sulfite reductase was shown directly linked to circadian phasing. Gene expression of sulfate assimilation enzymes is also found induced by sulfur deficiency conditions, exposure of plants to heavy metals, and oxidative stress. See more in reviews[PMID 16307301].

Steps:
1. H+ + sulfate + ATP => adenosine 5'-phosphosulfate + diphosphate (EC 2.7.7.4; SULFATE-ADENYLYLTRANS-RXN)
   enzyme: sulfate adenylyltransferase, encoded by LOC112040520, LOC112040521, LOC111993918, LOC112026263, LOC112026742, LOC112012127, LOC112034745
2. adenosine 5'-phosphosulfate + 2 glutathione => 2 H+ + sulfite + AMP + glutathione disulfide (EC 1.8.4.9; 1.8.4.9-RXN)
   no enzyme is linked to this step in the database
3. sulfite + 6 reduced ferredoxin [iron-sulfur] cluster + 8 H+ => hydrogen sulfide + 6 oxidized ferredoxin [iron-sulfur] cluster + 3 H2O (EC 1.8.7.1; SULFITE-REDUCTASE-FERREDOXIN-RXN)
   enzyme: octaheme sulfite reductase, encoded by LOC111987421

Genes (8): LOC112040520, LOC112040521, LOC111993918, LOC112026263, LOC112026742, LOC112012127, LOC112034745, LOC111987421
